Organism: Thellungiella parvula
Source: PlantRegMap
Method: promoter scan with the factor's binding motif, no further support

Genes with the motif in their promoter (51):
Tp1g15250, Tp6g12360, Tp6g40240, Tp7g13210, Tp1g11910, Tp3g23430, Tp4g28700, Tp1g38500, Tp3g14080, Tp4g27710, Tp4g17950, Tp5g23870, Tp5g29800, Tp7g29570, Tp1g17290, Tp2g19090, Tp6g29280, Tp7g35290, Tp3g09440, Tp1g02200, Tp6g19600, Tp3g23440, Tp4g21480, Tp7g23200, Tp7g16950,
Tp5g10070, Tp4g01510, Tp2g18880, Tp4g03280, Tp1g12120, Tp5g25550, Tp5g23340, Tp4g11690, Tp7g24920, Tp7g13310, Tp4g11760, Tp5g17560, Tp4g04790, Tp4g17840, Tp4g10230, Tp5g17460, Tp6g03840, Tp3g21440, Tp4g25640, Tp6g03790, Tp1g38900, Tp3g00080, Tp1g10350, Tp6g36990, Tp7g14190,
Tp1g11620

Regulon: Tp4g27240 targets
